# Flagellar assembly - Pseudomonas taiwanensis
KEGG pathway ptai02040
Organism: Pseudomonas taiwanensis (Prokaryotes > Bacteria > other Gammaproteobacteria > Pseudomonas)
Genes are placed on KEGG's reference pathway by orthology. The organism may not use every step.
Class: Cellular Processes > Cell motility

Genes
- fliE (ICN73_25250): flagellar hook-basal body complex protein FliE [K02408]
- fliF (ICN73_25245): flagellar M-ring protein FliF [K02409]
- fliG (ICN73_25240): flagellar motor switch protein FliG [K02410]
- fliH (ICN73_25235): flagellar assembly protein FliH [K02411]
- fliI (ICN73_25230): flagellar protein export ATPase FliI [K02412; EC 7.4.2.8]
- fliJ (ICN73_25225): flagella biosynthesis chaperone FliJ [K02413]
- ICN73_25205: flagellar hook-length control protein FliK [K02414]
- fliL (ICN73_25200): flagellar basal body-associated protein FliL [K02415]
- fliL (ICN73_07360): flagellar basal body-associated protein FliL [K02415]
- fliM (ICN73_25195): flagellar motor switch protein FliM [K02416]
- fliN (ICN73_25190): flagellar motor switch protein FliN [K02417]
- fliO (ICN73_25185): flagellar biosynthetic protein FliO [K02418]
- fliP (ICN73_25180): flagellar type III secretion system pore protein FliP [K02419]
- fliQ (ICN73_25175): flagellar biosynthesis protein FliQ [K02420]
- fliR (ICN73_25170): flagellar type III secretion system protein FliR [K02421]
- flhA (ICN73_25120): flagellar biosynthesis protein FlhA [K02400]
- flhB (ICN73_25165): flagellar biosynthesis protein FlhB [K02401]
- flgA (ICN73_25425): flagellar basal body P-ring formation protein FlgA [K02386]
- flgB (ICN73_25410): flagellar basal body rod protein FlgB [K02387]
- flgC (ICN73_25405): flagellar basal body rod protein FlgC [K02388]
- flgD (ICN73_25400): flagellar hook assembly protein FlgD [K02389]
- ICN73_25395: flagellar hook-basal body complex protein [K02390]
- ICN73_25385: flagellar basal body rod protein FlgF [K02391]
- flgG (ICN73_25380): flagellar basal-body rod protein FlgG [K02392]
- flgH (ICN73_25375): flagellar basal body L-ring protein FlgH [K02393]
- ICN73_25370: flagellar basal body P-ring protein FlgI [K02394]
- flgJ (ICN73_25365): flagellar assembly peptidoglycan hydrolase FlgJ [K02395]
- flgK (ICN73_25360): flagellar hook-associated protein FlgK [K02396]
- ICN73_25355: flagellar hook-associated protein 3 [K02397]
- ICN73_00950: OmpA family protein [K21218]
- ICN73_25290: flagellin FliC [K02406]
- fliD (ICN73_25280): flagellar filament capping protein FliD [K02407]
- fliS (ICN73_25275): flagellar export chaperone FliS [K02422]
- ICN73_25270: flagellar protein FliT [K02423]
- ICN73_25080: flagellar motor protein [K02556]
- motA (ICN73_09185): flagellar motor stator protein MotA [K02556]
- motD (ICN73_25075): flagellar motor protein MotD [K02557]
- motB (ICN73_09190): flagellar motor protein MotB [K02557]
- flgM (ICN73_25430): flagellar biosynthesis anti-sigma factor FlgM [K02398]
- ICN73_25435: flagellar protein FlgN [K02399]
- tcyJ (ICN73_05470): cystine ABC transporter substrate-binding protein [K02424]
- ICN73_07630: transporter substrate-binding domain-containing protein [K02424]
- rpoD (ICN73_04575): RNA polymerase sigma factor RpoD [K03086]
- ICN73_25265: sigma-54-dependent Fis family transcriptional regulator [K10941]
- ICN73_01630: RNA polymerase factor sigma-54 [K03092]
- ICN73_25255: sigma-54-dependent Fis family transcriptional regulator [K10943]
- ICN73_25105: RNA polymerase sigma factor FliA [K02405]
